Hydrogen sulfide biosynthesis in Zavarzinia compransoris

Class: Sulfur metabolism. Proteins placed by automatic annotation (unreviewed entries).

Sub-pathway: sulfite from sulfate
Step 1 of 3: sulfate adenylyltransferase (EC 2.7.7.4). Genes: cysD (DKG75_02150, A0A317EAT2)
  sulfate + ATP + H(+) = adenosine 5'-phosphosulfate + diphosphate [RHEA:18133]
Step 1 of 3: sulfate adenylyltransferase (EC 2.7.7.4); adenylyl-sulfate kinase (EC 2.7.1.25). Genes: cysN (DKG75_02145, A0A317EDF3)
  sulfate + ATP + H(+) = adenosine 5'-phosphosulfate + diphosphate [RHEA:18133]
  adenosine 5'-phosphosulfate + ATP = 3'-phosphoadenylyl sulfate + ADP + H(+) [RHEA:24152]
